Menaquinone biosynthesis in Aurantimonas aggregata

Class: Quinol/quinone metabolism. Proteins placed by automatic annotation (unreviewed entries).

Sub-pathway: menaquinol from 1,4-dihydroxy-2-naphthoate
Step 2 of 2: demethylmenaquinone methyltransferase (EC 2.1.1.163); 2-methoxy-6-polyprenyl-1,4-benzoquinol methylase (EC 2.1.1.201). Genes: ubiE (GTW51_06520, A0A6L9MFD1)
  a 2-demethylmenaquinol + S-adenosyl-L-methionine = a menaquinol + S-adenosyl-L-homocysteine + H(+) [RHEA:42640]
  a 2-methoxy-6-(all-trans-polyprenyl)benzene-1,4-diol + S-adenosyl-L-methionine = a 5-methoxy-2-methyl-3-(all-trans-polyprenyl)benzene-1,4-diol + S-adenosyl-L-homocysteine + H(+) [RHEA:28286]
